Protein translocation > endoplasmic reticulum > GET post-translational insertion system > GET4-GET5 scaffold subcomplex > component SGT2
Medicago truncatula, MapMan bin assignment (PLAZA 5.0)

Identifier: 23.3.2.3.2
Parent bin: Protein translocation > endoplasmic reticulum > GET post-translational insertion system > GET4-GET5 scaffold subcomplex

Genes assigned to this bin (1):
- Medtr1g030300
